EMBL GEMs Rhodococcus aetherivorans IcdP1, a genome-scale metabolic model of Rhodococcus aetherivorans IcdP1: subsystems with one or two reactions
The model file names no subsystems; reactions are grouped by the subsystem or pathway that their identifiers have in BiGG, VMH, KEGG or MetaCyc, so a group may be only a fragment of its pathway.

Ubiquinone and other terpenoid-quinone biosynthesis
1. 2 succinyl 6 hydroxy 2 4 cyclohexadiene 1 carboxylate synthase, EC 2.2.1.9, 2.5.1.64, 4.1.1.71
   2-Oxoglutarate + H+ + Isochorismate → 2-Succinyl-6-hydroxy-2,4-cyclohexadiene-1-carboxylate + CO2 + Pyruvate  (cytosol)

Benzoate degradation
1. 3-oxoadipyl-CoA thiolase, EC 2.3.1.174
   CoA + 3-Oxoadipyl-CoA → Acetyl-CoA + Succinyl-CoA  (cytosol)
   Genes: OCS65_RS03115 or OCS65_RS22525 or WP_050034999.1

Urea cycle and metabolism of amino groups
1. 4-Aminobutyraldehyde:NAD+ oxidoreductase, EC 1.2.1.3
   4-Aminobutanal + H2O + NADP+ → 4-Aminobutanoate + 2 H+ + NADPH  (cytosol)
   Genes: exaC

Aminosugars metabolism
1. Phosphoacetylglucosamine mutase, EC 5.4.2.3
   N-Acetyl-D-glucosamine 6-phosphate ⇌ N-Acetyl-D-glucosamine 1-phosphate  (cytosol)
   Genes: glmM

Vitamins & Cofactor Biosynthesis
1. [acyl-carrier-protein] phosphodiesterase, EC 3.1.4.14
   Acyl carrier protein + H2O → Apoprotein + H+ + Pantetheine 4'-phosphate  (cytosol)
   Genes: OCS65_RS27905

Propanoate metabolism
1. Acetyl-CoA synthase (propionate), EC 6.2.1.17
   ATP + CoA + Propionate (n-C3:0) → AMP + Propanoyl-CoA + Diphosphate  (cytosol)
   Genes: acs or WP_050034719.1 or WP_050035545.1 or WP_082120247.1
2. Propionyl-CoA carboxylase, EC 6.4.1.3
   ATP + Bicarbonate + Propanoyl-CoA → ADP + H+ + (S)-Methylmalonyl-CoA + Phosphate  (cytosol)
   Genes: (OCS65_RS09935 and WP_006939582.1) or (OCS65_RS09935 and WP_050035587.1) or (OCS65_RS12920 and WP_082120326.1) or (WP_050035549.1 and WP_050035587.1)

Nucleotides and nucleic acids
1. Deoxycytidine kinase, EC 2.7.1.145, 2.7.1.213, 2.7.1.74
   ATP + Deoxycytidine → ADP + DCMP + H+  (cytosol)
2. Uricase, EC 1.7.3.3
   2 H2O + O2 + Urate → Allantoin + CO2 + Hydrogen peroxide  (cytosol)
   Genes: uraH or (uraH and WP_006944146.1 and WP_050034270.1 and WP_050034687.1)

Purine synthesis
1. Adenosine kinase
   Adenosine + GTP → AMP + GDP + H+  (cytosol)
   Genes: OCS65_RS13335
2. Adenosine kinase
   Adenosine + DGTP → AMP + DGDP + H+  (cytosol)
   Genes: OCS65_RS13335

Transport of unknown mechanism
1. Acetamide transport, extracellular
   Acetamide [extracellular space] ⇌ Acetamide [cytosol]

Thiamine metabolism
1. 4 amino 5 hydroxymethyl 2 methylpyrimidine synthetase
   5-amino-1-(5-phospho-D-ribosyl)imidazole + 2 H+ → 4-Amino-5-hydroxymethyl-2-methylpyrimidine + Glycolaldehyde + Phosphate  (cytosol)
   Genes: thiC

IMP Biosynthesis
1. Phosphoribosylaminoimidazole carboxylase, EC 4.1.1.21
   5-amino-1-(5-phospho-D-ribosyl)imidazole + CO2 ⇌ 5-amino-1-(5-phospho-D-ribosyl)imidazole-4-carboxylate + H+  (cytosol)
   Genes: WP_006939560.1 and WP_044476118.1

Ubiquinone Biosynthesis
1. S-adenosylmethione:2-demthylmenaquinone methyltransferase (menaquinone 8)
   2-Demethylmenaquinone 8 + S-Adenosyl-L-methionine + H+ → S-Adenosyl-L-homocysteine + Menaquinol 8  (cytosol)
   Genes: WP_082120267.1

Glycine, serine and threonine metabolism
1. Betaine-aldehyde dehydrogenase, EC 1.2.1.8
   Betaine aldehyde + H2O + NAD+ → Glycine betaine + 2 H+ + NADH  (cytosol)
   Genes: WP_006935231.1 or WP_050034283.1
2. Glycine-cleavage complex, EC 1.4.4.2
   Glycine + H+ + Lipoylprotein → CO2 + S Aminomethyldihydrolipoylprotein  (cytosol)
   Genes: WP_050035285.1

Alternate Carbon and Nitrogen source, Amines and Polyamines Metabolism
1. Betaine-aldehyde dehydrogenase, EC 1.2.1.8
   Betaine aldehyde + H2O + NADP+ → Glycine betaine + 2 H+ + NADPH  (cytosol)
   Genes: WP_006935231.1 or WP_050034283.1

Methanogenesis
1. CODH2r
   H2O + 2 Ferredoxin (oxidized) 2[4Fe-4S] + Carbon monoxide → CO2 + 2 H+ + 2 Ferredoxin (reduced) 2[4Fe-4S]  (cytosol)
   Genes: OCS65_RS18235 and OCS65_RS18230 and WP_050035056.1

Pyrimidine metabolism
1. DCTP deaminase, EC 3.5.4.13
   CTP + H+ + H2O → Ammonium + UTP  (cytosol)
   Genes: dcd

Purine metabolism
1. Deoxyguanosine kinase, EC 2.7.1.113, 2.7.1.145, 2.7.1.74
   ATP + Deoxyguanosine → ADP + DGMP + H+  (cytosol)
2. Nucleoside diphosphate kinase  ATPIDP, EC 2.7.4.6
   ATP + IDP → ADP + ITP  (cytosol)
   Genes: ndk

Folate biosynthesis
1. Dihydroneopterin aldolase
   Dihydroneopterin → Glycolaldehyde + 2 Amino 4 hydroxy 6 hydroxymethyl 7 8 dihydropteridine  (cytosol)

UTP/CTP de novo Synthesis
1. DHORD3, EC 1.3.3.1
   (S)-Dihydroorotate + Menaquinone 6 ⇌ Orotate + Menaquinol 6  (cytosol)
   Genes: WP_050035235.1

Riboflavin metabolism
1. GTP cyclohydrolase II
   GTP + 3 H2O → Formate + 2 H+ + Diphosphate + 2 5 Diamino 6 hydroxy 4 5 phosphoribosylamino pyrimidine  (cytosol)
   Genes: OCS65_RS15855
2. Diaminohydroxyphosphoribosylaminopyrimidine deaminase
   H+ + H2O + 2 5 Diamino 6 hydroxy 4 5 phosphoribosylamino pyrimidine → 5-Amino-6-(5'-phosphoribosylamino)uracil + Ammonium  (cytosol)
   Genes: WP_050035212.1

Methane metabolism
1. Formate dehydrogenase, EC 1.2.1.2
   Formate + NAD+ → CO2 + NADH  (cytosol)
   Genes: fdhD and WP_050035066.1

Wood Ljungadhl Pathway
1. Formate Dehydrogenase(Ferredoxin dependent)
   CO2 + H+ + Ferredoxin (reduced form 4:2) → Formate + Ferredoxin (oxidized form 4:2)  (cytosol)
   Genes: WP_029541599.1 or WP_050034662.1

Respiratory chain
1. FRDO, EC 1.18.1.2
   NADP+ + Reduced ferredoxin ⇌ H+ + NADPH + Oxidized ferredoxin  (cytosol)
   Genes: OCS65_RS03430 and OCS65_RS03435

One carbon pool by folate
1. Glycine cleavage complex, EC 2.1.2.10
   5,6,7,8-Tetrahydrofolate + S Aminomethyldihydrolipoylprotein → 5,10-Methylenetetrahydrofolate + Ammonium + Dihydrolipolprotein  (cytosol)
   Genes: WP_029544243.1

Glyoxylate and dicarboxylate metabolism
1. Glycolate oxidase, EC 1.1.3.15
   Glycolate + O2 → Glyoxylate + Hydrogen peroxide  (cytosol)
   Genes: WP_050034385.1 or WP_050035478.1
2. Glyoxylate oxidase
   Glyoxylate + H2O + NAD+ → 2 H+ + NADH + Oxalate  (cytosol)
   Genes: exaC or OCS65_RS10350

Glyoxylate Metabolism
1. Glycerate kinase, EC 2.7.1.31
   ATP + (R)-Glycerate → 3-Phospho-D-glycerate + ADP + H+  (cytosol)
   Genes: WP_050034511.1 or WP_050034900.1
2. OXACOAL, EC 6.2.1.8
   ATP + CoA + Oxalate → AMP + Oxalyl-CoA + Diphosphate  (cytosol)

Glutathione metabolism
1. Glutathione peridoxase, EC 1.11.1.9
   2 Reduced glutathione + Hydrogen peroxide → Oxidized glutathione + 2 H2O  (cytosol)
   Genes: OCS65_RS23945
2. 5-Oxoproline amidohydrolase (ATP-hydrolysing) (ir), EC 3.5.2.9
   ATP + 2 H2O + 5-Oxoproline → ADP + L-Glutamate + H+ + Phosphate  (cytosol)
   Genes: OCS65_RS25415 or OCS65_RS01695

Glycine, serine, alanine, and threonine metabolism
1. HSDx, EC 1.1.1.3
   L-Homoserine + NAD+ ⇌ L-Aspartate 4-semialdehyde + H+ + NADH  (cytosol)
   Genes: WP_029542928.1
2. L-allo-Threonine Aldolase, EC 4.1.2.5
   L-Allo-threonine → Acetaldehyde + Glycine  (cytosol)

Citrate cycle (TCA cycle)
1. Isocitrate dehydrogenase (NAD), EC 1.1.1.41
   Isocitrate + NAD+ ⇌ 2-Oxoglutarate + CO2 + NADH  (cytosol)
   Genes: OCS65_RS14305

Central Metabolism
1. Inositol 2-dehydrogenase, EC 1.1.1.18
   Myo-Inositol + NAD+ → H+ + NADH + 2-Inosose  (cytosol)
   Genes: WP_029541092.1
2. 3-oxoacid CoA-transferase (Succinyl-CoA: acetoacetate), EC 2.8.3.5
   Acetoacetate + Succinyl-CoA → Acetoacetyl-CoA + Succinate  (cytosol)
   Genes: OCS65_RS24820 and WP_050036039.1

Channel-type facilitator
1. Potassium transport out via proton antiport
   Potassium [cytosol] + H+ [extracellular space] → H+ [cytosol] + Potassium [extracellular space]
   Genes: OCS65_RS08700 or OCS65_RS08695 or OCS65_RS16755 or WP_050035667.1
2. Nitrite transport, extracellular
   Nitrite [cytosol] → Nitrite [extracellular space]
   Genes: WP_029544583.1

Starch and sucrose metabolism
1. Alpha glucosidase, EC 3.2.1.20
   H2O + Maltose → 2 D-Glucose  (cytosol)
   Genes: OCS65_RS18155

Fructose and mannose metabolism
1. Mannose 1 phosphate guanylyltransferase, EC 2.7.7.13
   GTP + H+ + D-Mannose 1-phosphate → GDP-D-mannose + Diphosphate  (cytosol)
   Genes: manB
2. D sorbitol dehydrogenase  D fructose producing, EC 1.1.1.15
   NAD+ + D-Sorbitol → D-Fructose + H+ + NADH  (cytosol)
   Genes: WP_043799216.1

Photosynthesis
1. Mehler reaction, EC 1.6.3.2
   H+ + NADPH + 0.5 O2 → H2O + NADP+  (cytosol)
   Genes: WP_029545566.1 or WP_050034567.1

1 2 Propanediol Catabolism
1. Methylmalonate-semialdehyde dehydrogenase (propanol), EC 1.2.1.87
   CoA + NAD+ + Propanal ⇌ H+ + NADH + Propanoyl-CoA  (cytosol)
   Genes: OCS65_RS18985

Inositol Metabolism
1. Methylmalonate-semialdehyde dehydrogenase (malonic semialdehyde), EC 1.2.1.27
   CoA + Malonate semialdehyde + NAD+ → Acetyl-CoA + CO2 + NADH  (cytosol)
   Genes: OCS65_RS18985

Sugar Metabolism
1. MOTS
   Maltoheptaose → Maltooligosyltrehalose  (cytosol)
   Genes: WP_050035350.1
2. MOTH
   H2O + Maltooligosyltrehalose → Maltopentaose + Trehalose  (cytosol)
   Genes: WP_080688615.1

NAD Metabolism
1. Nicotinate-mononucleotide adenylyltransferase, EC 6.3.5.1
   ATP + Deamino-NAD+ + L-Glutamine + H2O → AMP + L-Glutamate + H+ + NAD+ + Diphosphate  (cytosol)
   Genes: OCS65_RS24095
2. Nicotinamide ribonucleotide phosphohydrolase, EC 3.1.3.5
   H2O + NMN → Phosphate + N Ribosylnicotinamide C11H15N2O5  (cytosol)

Nicotinate and nicotinamide metabolism
1. NAPRTase, EC 2.4.2.11
   H+ + Nicotinate + 5-Phospho-alpha-D-ribose 1-diphosphate → Nicotinate D-ribonucleotide + Diphosphate  (cytosol)
   Genes: WP_050034740.1

Other
1. Ammomnium proton dissociation
   H+ + Ammonia ⇌ Ammonium  (cytosol)
   Genes: none (spontaneous)

Biomass and maintenance functions
1. Nucleoside-triphosphatase (ATP), EC 3.6.4.9
   ATP + H2O → ADP + H+ + Phosphate  (cytosol)
   Genes: OCS65_RS08720 or rsgA or dnaK
2. ATP maintenance requirement, EC 3.6.1.15, 3.6.1.3, 3.6.1.5
   ATP + H2O → ADP + H+ + Phosphate  (cytosol)
   Genes: none (spontaneous)

Amino Acid Metabolism
1. Pyridoxal-5-phosphate synthase
   Glyceraldehyde 3-phosphate + L-Glutamine + Alpha-D-Ribose 5-phosphate → L-Glutamate + H+ + 3 H2O + Phosphate + Pyridoxal 5'-phosphate  (cytosol)
   Genes: pdxS and WP_043798249.1
2. Ornithine transacetylase, EC 2.3.1.35
   N2-Acetyl-L-ornithine + L-Glutamate ⇌ N-Acetyl-L-glutamate + Ornithine  (cytosol)
   Genes: OCS65_RS11195 or WP_043799640.1

Photorespiration/Glyoxylate Degredation
1. Oxalate decarboxylase, EC 4.1.1.2
   H+ + Oxalate → CO2 + Formate  (cytosol)

Gluconeogenesis
1. Pyruvate dehydrogenase (lipoamide), EC 1.2.4.1
   H+ + Pyruvate + Lipoamide → CO2 + S-Acetyldihydrolipoamide  (cytosol)
   Genes: WP_044475707.1 or (WP_050035008.1 and WP_050035009.1)
2. Pyruvate dehydrogenase (dihydrolipoamide) reversible, EC 2.3.1.12
   CoA + S-Acetyldihydrolipoamide ⇌ Acetyl-CoA + Dihydrolipoamide  (cytosol)
   Genes: WP_050035007.1

Respiration
1. Polyphosphate kinase
   ATP + Diphosphate → ADP + Inorganic triphosphate  (cytosol)
   Genes: OCS65_RS09120 or WP_050035410.1
2. Polyphosphate kinase
   ATP + Phosphate → ADP + Diphosphate  (cytosol)
   Genes: OCS65_RS09120

CoA Biosynthesis
1. 4'-Phosphopantothenate:L-cysteine ligase, EC 6.3.2.5
   D-4'-Phosphopantothenate + ATP + L-Cysteine → N-((R)-4-Phosphopantothenoyl)-L-cysteine + AMP + H+ + Diphosphate  (cytosol)
   Genes: coaBC

Vitamin B6 metabolism
1. Pyridoxine oxidase, EC 1.4.3.5
   O2 + Pyridoxine → Hydrogen peroxide + Pyridoxal  (cytosol)
   Genes: pdxH

Pyridoxine Metabolism
1. Pyridoxal oxidase, EC 1.4.3.5
   2 Hydrogen peroxide + Pyridoxamine → 2 H2O + Ammonium + 0.5 O2 + Pyridoxal  (cytosol)
   Genes: pdxH

Raffinose Metabolism
1. Raffinose hydrolyzing enzyme, EC 3.2.1.26
   H2O + Raffinose → D-Fructose + Melibiose  (cytosol)
   Genes: WP_006945759.1

Nucleotides
1. Sulfate adenylyltransferase, EC 2.7.7.4
   ATP + H+ + Sulfate → Adenosine 5'-phosphosulfate + Diphosphate  (cytosol)
   Genes: cysD and WP_043797218.1

Secondary transporters
1. D sorbitol transport in via proton symport
   H+ [extracellular space] + D-Sorbitol [extracellular space] → H+ [cytosol] + D-Sorbitol [cytosol]

Cofactor Metabolism
1. SHCHF2
   Fe2+ + Sirohydrochlorin 2 → 2 H+ + Siroheme  (cytosol)
   Genes: WP_006937417.1

Oxidoreduction of electron transfer metabolites
1. Succinyl-coA reductase (NADPH), EC 1.2.1.76
   H+ + NADPH + Succinyl-CoA ⇌ CoA + NADP+ + Succinic semialdehyde  (cytosol)
   Genes: WP_029541981.1

Cofactor and Prosthetic Group Metabolism
1. Hydrogen peroxide reductase (thioredoxin), EC 1.11.1.16
   Hydrogen peroxide + Reduced thioredoxin → 2 H2O + Oxidized thioredoxin  (cytosol)
   Genes: OCS65_RS23945 or (trxA and bcp) or (bcp and WP_050035316.1)

Tryptophan metabolism
1. Tryptophan transaminase, EC 2.6.1.27
   2-Oxoglutarate + L-Tryptophan ⇌ L-Glutamate + Indolepyruvate  (cytosol)
   Genes: OCS65_RS06855 or WP_050035480.1 or WP_050035567.1

Transport, ABC system
1. Urea transport via ABC system (periplasm)
   ATP [cytosol] + H2O [cytosol] + Urea [periplasm] → ADP [cytosol] + H+ [cytosol] + Phosphate [cytosol] + Urea [cytosol]
   Genes: urtE and urtD and urtA and WP_006941135.1 and WP_050035648.1